A KEGG organism pathway
Organism: Mongoliitalea daihaiensis (Prokaryotes > Bacteria > Bacteroidota > Mongoliitalea)
Derived from the reference map by orthology, which does not show that the pathway is active here.

## Reactions
  Trinitrotoluene => 4-Hydroxylamino-2,6-dinitrotoluene. Trinitrotoluene + 2 NADPH + 2 H+ <=> 4-Hydroxylamino-2,6-dinitrotoluene + 2 NADP+ + H2O (R08014, EC 1.-.-.-). Catalysed by N-ethylmaleimide reductase: IPZ59_07460.
  Trinitrotoluene => 4-Hydroxylamino-2,6-dinitrotoluene. Trinitrotoluene + 2 NADH + 2 H+ <=> 4-Hydroxylamino-2,6-dinitrotoluene + 2 NAD+ + H2O (R08017, EC 1.-.-.-). Catalysed by N-ethylmaleimide reductase: IPZ59_07460.
  Trinitrotoluene => 2-Hydroxylamino-4,6-dinitrotoluene. Trinitrotoluene + 2 NADH + 2 H+ <=> 2-Hydroxylamino-4,6-dinitrotoluene + 2 NAD+ + H2O (R08042, EC 1.-.-.-). Catalysed by N-ethylmaleimide reductase: IPZ59_07460.

This pathway is Nitrotoluene degradation - Mongoliitalea daihaiensis.
KEGG pathway mda00633
Class: Metabolism > Xenobiotics biodegradation and metabolism
